Pathway: Peroxisome - Bacillaceae bacterium IKA-2
KEGG pathway bbam04146
Organism: Bacillaceae bacterium IKA-2 (Prokaryotes > Bacteria > Bacilli > unclassified Bacillaceae)
Derived from the reference map by orthology, which does not show that the pathway is active here.
Only part of this genome's gene assignments is listed here.
Class: Cellular Processes > Transport and catabolism

Peroxisomes are essential organelles that play a key role in redox signalling and lipid homeostasis. They contribute to many crucial metabolic processes such as fatty acid oxidation, biosynthesis of ether lipids and free radical detoxification. The biogenesis of peroxisomes starts with the early peroxins PEX3, PEX16 and PEX19 and proceeds via several steps. The import of membrane proteins into peroxisomes needs PEX19 for recognition, targeting and insertion via docking at PEX3. Matrix proteins in the cytosol are recognized by peroxisomal targeting signals (PTS) and transported to the docking complex at the peroxisomal membrane. Peroxisomes' deficiencies lead to severe and often fatal inherited peroxisomal disorders (PD). PDs are usually classified in two groups. The first group is disorders of peroxisome biogenesis which include Zellweger syndrome, and the second group is single peroxisomal enzyme deficiencies.

Genes
- icd (RJD24_16475): isocitrate dehydrogenase [K00031; EC 1.1.1.42]
- RJD24_04130: hydroxymethylglutaryl-CoA lyase [K01640; EC 4.1.3.4]
